# Biosynthesis of unsaturated fatty acids - Aythya fuligula (tufted duck)
KEGG pathway aful01040
Organism: Aythya fuligula (tufted duck) (Eukaryotes > Animals > Birds > Anseriformes)
Genes are placed on KEGG's reference pathway by orthology. The organism may not use every step.
Class: Metabolism > Lipid metabolism

beta-Oxidation, peroxisome, VLCFA (module M00861, complete in this genome)
Step 1: (6Z,9Z,12Z,15Z,18Z,21Z)-Tetracosahexaenoyl-CoA => (2E,6Z,9Z,12Z,15Z,18Z,21Z)-Tetracosaheptaenoyl-CoA. (6Z,9Z,12Z,15Z,18Z,21Z)-Tetracosahexaenoyl-CoA + Oxygen <=> (2E,6Z,9Z,12Z,15Z,18Z,21Z)-Tetracosaheptaenoyl-CoA + Hydrogen peroxide (R07934, EC 1.3.3.6). Catalysed by acyl-CoA oxidase: ACOX3 (116488756), ACOX1 (116496481).
Step 2: (2E,6Z,9Z,12Z,15Z,18Z,21Z)-Tetracosaheptaenoyl-CoA => (3R,6Z,9Z,12Z,15Z,18Z,21Z)-3-Hydroxytetracosahexaenoyl-CoA. (3R,6Z,9Z,12Z,15Z,18Z,21Z)-3-Hydroxytetracosahexaenoyl-CoA <=> (2E,6Z,9Z,12Z,15Z,18Z,21Z)-Tetracosaheptaenoyl-CoA + H2O (R07935, EC 4.2.1.119). Catalysed by (3R)-3-hydroxyacyl-CoA dehydrogenase / 3a,7a,12a-trihydroxy-5b-cholest-24-enoyl-CoA hydratase / enoyl-CoA hydratase 2: HSD17B4 (116500754).
Step 3: (3R,6Z,9Z,12Z,15Z,18Z,21Z)-3-Hydroxytetracosahexaenoyl-CoA => (6Z,9Z,12Z,15Z,18Z,21Z)-3-Oxotetracosahexaenoyl-CoA. (3R,6Z,9Z,12Z,15Z,18Z,21Z)-3-Hydroxytetracosahexaenoyl-CoA + NAD+ <=> (6Z,9Z,12Z,15Z,18Z,21Z)-3-Oxotetracosahexaenoyl-CoA + NADH + H+ (R07936, EC 1.1.1.-). Catalysed by (3R)-3-hydroxyacyl-CoA dehydrogenase / 3a,7a,12a-trihydroxy-5b-cholest-24-enoyl-CoA hydratase / enoyl-CoA hydratase 2: HSD17B4.
Step 4: (6Z,9Z,12Z,15Z,18Z,21Z)-3-Oxotetracosahexaenoyl-CoA => (4Z,7Z,10Z,13Z,16Z,19Z)-Docosahexaenoyl-CoA. (4Z,7Z,10Z,13Z,16Z,19Z)-Docosahexaenoyl-CoA + Acetyl-CoA <=> CoA + (6Z,9Z,12Z,15Z,18Z,21Z)-3-Oxotetracosahexaenoyl-CoA (R07937, EC 2.3.1.16, 2.3.1.176). Catalysed by acetyl-CoA acyltransferase 1: ACAA1 (116485938); sterol carrier protein 2: SCP2 (116491991).
Step 5: New starting compound: (6Z,9Z,12Z,15Z,18Z)-Tetracosapentaenoyl-CoA => (2E,6Z,9Z,12Z,15Z,18Z)-Tetracosahexaenoyl-CoA. (6Z,9Z,12Z,15Z,18Z)-Tetracosapentaenoyl-CoA + Oxygen <=> (2E,6Z,9Z,12Z,15Z,18Z)-Tetracosahexaenoyl-CoA + Hydrogen peroxide (R07950, EC 1.3.3.6). Catalysed by acyl-CoA oxidase: ACOX3, ACOX1.
Step 6: (2E,6Z,9Z,12Z,15Z,18Z)-Tetracosahexaenoyl-CoA => (3R,6Z,9Z,12Z,15Z,18Z)-3-Hydroxytetracosapentaenoyl-CoA. (3R,6Z,9Z,12Z,15Z,18Z)-3-Hydroxytetracosapentaenoyl-CoA <=> (2E,6Z,9Z,12Z,15Z,18Z)-Tetracosahexaenoyl-CoA + H2O (R07951, EC 4.2.1.119). Catalysed by (3R)-3-hydroxyacyl-CoA dehydrogenase / 3a,7a,12a-trihydroxy-5b-cholest-24-enoyl-CoA hydratase / enoyl-CoA hydratase 2: HSD17B4.
Step 7: (3R,6Z,9Z,12Z,15Z,18Z)-3-Hydroxytetracosapentaenoyl-CoA => (6Z,9Z,12Z,15Z,18Z)-3-Oxotetracosapentaenoyl-CoA. (3R,6Z,9Z,12Z,15Z,18Z)-3-Hydroxytetracosapentaenoyl-CoA + NAD+ <=> (6Z,9Z,12Z,15Z,18Z)-3-Oxotetracosapentaenoyl-CoA + NADH + H+ (R07952, EC 1.1.1.-). Catalysed by (3R)-3-hydroxyacyl-CoA dehydrogenase / 3a,7a,12a-trihydroxy-5b-cholest-24-enoyl-CoA hydratase / enoyl-CoA hydratase 2: HSD17B4.
Step 8: (6Z,9Z,12Z,15Z,18Z)-3-Oxotetracosapentaenoyl-CoA => (4Z,7Z,10Z,13Z,16Z)-Docosapentaenoyl-CoA. (4Z,7Z,10Z,13Z,16Z)-Docosapentaenoyl-CoA + Acetyl-CoA <=> CoA + (6Z,9Z,12Z,15Z,18Z)-3-Oxotetracosapentaenoyl-CoA (R07953, EC 2.3.1.16, 2.3.1.176). Catalysed by acetyl-CoA acyltransferase 1: ACAA1; sterol carrier protein 2: SCP2.

Further reactions
- (4Z,7Z,10Z,13Z,16Z,19Z)-Docosahexaenoyl-CoA => (4Z,7Z,10Z,13Z,16Z,19Z)-Docosahexaenoic acid. (4Z,7Z,10Z,13Z,16Z,19Z)-Docosahexaenoyl-CoA + H2O <=> CoA + (4Z,7Z,10Z,13Z,16Z,19Z)-Docosahexaenoic acid (R08180, EC 3.1.2.2). Catalysed by acyl-coenzyme A thioesterase 1/2/4: 116489570, 116489922, 116490404, 116490405.
- Palmitoyl-CoA => Hexadecanoic acid. Palmitoyl-CoA + H2O <=> CoA + Hexadecanoic acid (R01274, EC 3.1.2.2). Catalysed by acyl-coenzyme A thioesterase 1/2/4: 116489570, 116489922, 116490404, 116490405; acyl-coenzyme A thioesterase 7: ACOT7 (116497671).
- Palmitoyl-CoA => 3-Oxostearoyl-CoA + CO2 + CoA. Malonyl-CoA + Palmitoyl-CoA <=> 3-Oxostearoyl-CoA + CoA + CO2 (R07758, EC 2.3.1.199). Catalysed by elongation of very long chain fatty acids protein 6: ELOVL6 (116489082), ELOVL3 (116491427).
- 3-Oxostearoyl-CoA + NADPH + H+ => NADP+ + 3-Hydroxyoctadecanoyl-CoA. 3-Oxostearoyl-CoA + NADPH + H+ <=> 3-Hydroxyoctadecanoyl-CoA + NADP+ (R07759, EC 1.1.1.330). Catalysed by 17beta-estradiol 17-dehydrogenase / very-long-chain 3-oxoacyl-CoA reductase: HSD17B12 (116489718).
- 3-Hydroxyoctadecanoyl-CoA => (2E)-Octadecenoyl-CoA. 3-Hydroxyoctadecanoyl-CoA <=> (2E)-Octadecenoyl-CoA + H2O (R07760, EC 4.2.1.134). Catalysed by very-long-chain (3R)-3-hydroxyacyl-CoA dehydratase: HACD3 (116493330), HACD2 (116490532), HACD1 (116485776), HACD4 (116500760).
- NADPH + H+ + (2E)-Octadecenoyl-CoA => Stearoyl-CoA. (2E)-Octadecenoyl-CoA + NADPH + H+ <=> Stearoyl-CoA + NADP+ (R07761, EC 1.3.1.93). Catalysed by very-long-chain enoyl-CoA reductase: TECR (116491679).
- Stearoyl-CoA => Oleoyl-CoA. Stearoyl-CoA + 2 Ferrocytochrome b5 + Oxygen + 2 H+ <=> Oleoyl-CoA + 2 Ferricytochrome b5 + 2 H2O (R02222, EC 1.14.19.1). Catalysed by stearoyl-CoA desaturase (Delta-9 desaturase): SCD5 (116489073), SCD (116491201).
- Oleoyl-CoA => (9Z)-Octadecenoic acid. Oleoyl-CoA + H2O <=> CoA + (9Z)-Octadecenoic acid (R08176, EC 3.1.2.2). Catalysed by acyl-coenzyme A thioesterase 1/2/4: 116489570, 116489922, 116490404, 116490405; acyl-coenzyme A thioesterase 7: ACOT7.
- Linoleoyl-CoA => gamma-Linolenoyl-CoA. Linoleoyl-CoA + 2 Ferrocytochrome b5 + Oxygen + 2 H+ <=> gamma-Linolenoyl-CoA + 2 Ferricytochrome b5 + 2 H2O (R03814, EC 1.14.19.3). Catalysed by acyl-CoA 6-desaturase (Delta-6 desaturase): FADS2 (116489695).
- gamma-Linolenoyl-CoA => (6Z,9Z,12Z)-Octadecatrienoic acid. gamma-Linolenoyl-CoA + H2O <=> CoA + (6Z,9Z,12Z)-Octadecatrienoic acid (R08181, EC 3.1.2.2). Catalysed by acyl-coenzyme A thioesterase 1/2/4: 116489570, 116489922, 116490404, 116490405; acyl-coenzyme A thioesterase 7: ACOT7.
- Linoleoyl-CoA => Linoleate. Linoleoyl-CoA + H2O <=> CoA + Linoleate (R08177, EC 3.1.2.2). Catalysed by acyl-coenzyme A thioesterase 1/2/4: 116489570, 116489922, 116490404, 116490405; acyl-coenzyme A thioesterase 7: ACOT7.
- (9Z,12Z,15Z)-Octadecatrienoyl-CoA => (6Z,9Z,12Z,15Z)-Octadecatetraenoyl-CoA. (9Z,12Z,15Z)-Octadecatrienoyl-CoA + 2 Ferrocytochrome b5 + Oxygen + 2 H+ <=> (6Z,9Z,12Z,15Z)-Octadecatetraenoyl-CoA + 2 Ferricytochrome b5 + 2 H2O (R07933, EC 1.14.19.3). Catalysed by acyl-CoA 6-desaturase (Delta-6 desaturase): FADS2.
- (9Z,12Z,15Z)-Octadecatrienoyl-CoA => (9Z,12Z,15Z)-Octadecatrienoic acid. (9Z,12Z,15Z)-Octadecatrienoyl-CoA + H2O <=> CoA + (9Z,12Z,15Z)-Octadecatrienoic acid (R08178, EC 3.1.2.2). Catalysed by acyl-coenzyme A thioesterase 1/2/4: 116489570, 116489922, 116490404, 116490405; acyl-coenzyme A thioesterase 7: ACOT7.
- Oleoyl-CoA => (6Z,9Z)-Octadecadienoyl-CoA. Oleoyl-CoA + 2 Ferrocytochrome b5 + Oxygen + 2 H+ <=> (6Z,9Z)-Octadecadienoyl-CoA + 2 Ferricytochrome b5 + 2 H2O (R12167, EC 1.14.19.3). Catalysed by acyl-CoA 6-desaturase (Delta-6 desaturase): FADS2.
- Stearoyl-CoA => Octadecanoic acid. Stearoyl-CoA + H2O <=> CoA + Octadecanoic acid (R08174, EC 3.1.2.2). Catalysed by acyl-coenzyme A thioesterase 1/2/4: 116489570, 116489922, 116490404, 116490405; acyl-coenzyme A thioesterase 7: ACOT7.
- Eicosanoyl-CoA => Icosanoic acid. Eicosanoyl-CoA + H2O <=> CoA + Icosanoic acid (R08175, EC 3.1.2.2). Catalysed by acyl-coenzyme A thioesterase 1/2/4: 116489570, 116489922, 116490404, 116490405.
- (9Z,12Z,15Z,18Z,21Z)-Tetracosapentaenoyl-CoA => (6Z,9Z,12Z,15Z,18Z,21Z)-Tetracosahexaenoyl-CoA. (9Z,12Z,15Z,18Z,21Z)-Tetracosapentaenoyl-CoA + 2 Ferrocytochrome b5 + Oxygen + 2 H+ <=> (6Z,9Z,12Z,15Z,18Z,21Z)-Tetracosahexaenoyl-CoA + 2 Ferricytochrome b5 + 2 H2O (R11110, EC 1.14.19.3). Catalysed by acyl-CoA 6-desaturase (Delta-6 desaturase): FADS2.
- (9Z,12Z,15Z,18Z)-Tetracosatetraenoyl-CoA => (6Z,9Z,12Z,15Z,18Z)-Tetracosapentaenoyl-CoA. (9Z,12Z,15Z,18Z)-Tetracosatetraenoyl-CoA + 2 Ferrocytochrome b5 + Oxygen + 2 H+ <=> (6Z,9Z,12Z,15Z,18Z)-Tetracosapentaenoyl-CoA + 2 Ferricytochrome b5 + 2 H2O (R11111, EC 1.14.19.3). Catalysed by acyl-CoA 6-desaturase (Delta-6 desaturase): FADS2.
- Icosenoyl-CoA => (8Z,11Z)-Icosadienoyl-CoA. Icosenoyl-CoA + 2 Ferrocytochrome b5 + Oxygen + 2 H+ <=> (8Z,11Z)-Icosadienoyl-CoA + 2 Ferricytochrome b5 + 2 H2O (R12168, EC 1.14.19.3). Catalysed by acyl-CoA 6-desaturase (Delta-6 desaturase): FADS2.
- (8Z,11Z)-Icosadienoyl-CoA => (5Z,8Z,11Z)-Icosatrienoyl-CoA. (8Z,11Z)-Icosadienoyl-CoA + 2 Ferrocytochrome b5 + Oxygen + 2 H+ <=> (5Z,8Z,11Z)-Icosatrienoyl-CoA + 2 Ferricytochrome b5 + 2 H2O (R12169, EC 1.14.19.44). Catalysed by acyl-CoA (8-3)-desaturase (Delta-5 desaturase): 116489595, FADS1 (116489696), 116490009.
- (11Z,14Z,17Z)-Icosatrienoyl-CoA => (8Z,11Z,14Z,17Z)-Icosatetraenoyl-CoA. (11Z,14Z,17Z)-Icosatrienoyl-CoA + 2 Ferrocytochrome b5 + Oxygen + 2 H+ <=> (8Z,11Z,14Z,17Z)-Icosatetraenoyl-CoA + 2 Ferricytochrome b5 + 2 H2O (R12170, EC 1.14.19.3). Catalysed by acyl-CoA 6-desaturase (Delta-6 desaturase): FADS2.
- (8Z,11Z,14Z,17Z)-Icosatetraenoyl-CoA => (5Z,8Z,11Z,14Z,17Z)-Icosapentaenoyl-CoA. (8Z,11Z,14Z,17Z)-Icosatetraenoyl-CoA + 2 Ferrocytochrome b5 + Oxygen + 2 H+ <=> (5Z,8Z,11Z,14Z,17Z)-Icosapentaenoyl-CoA + 2 Ferricytochrome b5 + 2 H2O (R11060, EC 1.14.19.44). Catalysed by acyl-CoA (8-3)-desaturase (Delta-5 desaturase): 116489595, FADS1, 116490009.
- (5Z,8Z,11Z,14Z,17Z)-Icosapentaenoyl-CoA => (5Z,8Z,11Z,14Z,17Z)-Icosapentaenoic acid. (5Z,8Z,11Z,14Z,17Z)-Icosapentaenoyl-CoA + H2O <=> CoA + (5Z,8Z,11Z,14Z,17Z)-Icosapentaenoic acid (R08179, EC 3.1.2.2). Catalysed by acyl-coenzyme A thioesterase 1/2/4: 116489570, 116489922, 116490404, 116490405.
- (11Z,14Z)-Icosadienoyl-CoA => 8,11,14-Eicosatrienoyl-CoA. (11Z,14Z)-Icosadienoyl-CoA + 2 Ferrocytochrome b5 + Oxygen + 2 H+ <=> 8,11,14-Eicosatrienoyl-CoA + 2 Ferricytochrome b5 + 2 H2O (R12171, EC 1.14.19.3). Catalysed by acyl-CoA 6-desaturase (Delta-6 desaturase): FADS2.
- 8,11,14-Eicosatrienoyl-CoA => Dihomo-gamma-linolenate. 8,11,14-Eicosatrienoyl-CoA + H2O <=> CoA + Dihomo-gamma-linolenate (R08182, EC 3.1.2.2). Catalysed by acyl-coenzyme A thioesterase 1/2/4: 116489570, 116489922, 116490404, 116490405.
- 8,11,14-Eicosatrienoyl-CoA => Arachidonyl-CoA. 8,11,14-Eicosatrienoyl-CoA + 2 Ferrocytochrome b5 + Oxygen + 2 H+ <=> Arachidonyl-CoA + 2 Ferricytochrome b5 + 2 H2O (R11059, EC 1.14.19.44). Catalysed by acyl-CoA (8-3)-desaturase (Delta-5 desaturase): 116489595, FADS1, 116490009.
- Arachidonyl-CoA => Arachidonate. Arachidonyl-CoA + H2O <=> CoA + Arachidonate (R08183, EC 3.1.2.2). Catalysed by acyl-coenzyme A thioesterase 1/2/4: 116489570, 116489922, 116490404, 116490405.
- Palmitoyl-CoA => Sapienoyl-CoA. Palmitoyl-CoA + 2 Ferrocytochrome b5 + Oxygen + 2 H+ <=> Sapienoyl-CoA + 2 Ferricytochrome b5 + 2 H2O (R12172, EC 1.14.19.3). Catalysed by acyl-CoA 6-desaturase (Delta-6 desaturase): FADS2.
- Palmitoyl-CoA => Palmitoleoyl-CoA. Palmitoyl-CoA + 2 Ferrocytochrome b5 + Oxygen + 2 H+ <=> Palmitoleoyl-CoA + 2 Ferricytochrome b5 + 2 H2O (R12173, EC 1.14.19.1). Catalysed by stearoyl-CoA desaturase (Delta-9 desaturase): SCD5, SCD.

Other genes on the map
- ELOVL1 (116492093): elongation of very long chain fatty acids protein 1 [K10247; EC 2.3.1.199]
- ELOVL2 (116485466): elongation of very long chain fatty acids protein 2 [K10205; EC 2.3.1.199]
- ELOVL4 (116487244): elongation of very long chain fatty acids protein 4 isoform X1 [K10249; EC 2.3.1.199]
- 116491627: elongation of very long chain fatty acids protein 4-like isoform X1 [K10249; EC 2.3.1.199]
- ELOVL5 (116488238): elongation of very long chain fatty acids protein 5 [K10244; EC 2.3.1.199]
- ELOVL7 (116500565): elongation of very long chain fatty acids protein 7 [K10250; EC 2.3.1.199]
- 116490259: acyl-coenzyme A amino acid N-acyltransferase 2-like [K00659; EC 2.3.1.65, 3.1.2.27, 3.1.2.2]

Modules complete in this genome
- Fatty acid elongation in endoplasmic reticulum (M00415)
- beta-Oxidation, peroxisome, VLCFA (M00861)
